Urea degradation in Pocillopora damicornis

Class: Nitrogen metabolism. Proteins placed by automatic annotation (unreviewed entries).

Other members. Genes: pdam_00003403 (A0A3M6TAD5)
